cis-vaccenate biosynthesis

Organism: Zea mays CML322
Source: MaizeGDB_E2P2_CML322 E2P2 pathway table (computationally predicted pathway/genome database)

Reactions in order:
1. a palmitoleoyl-[acp] + a malonyl-[acp] + H+ => an (11Z)-3-oxooctadec-11-enoyl-[acp] + CO2 + a soluble [acyl-carrier protein] (EC 2.3.1.179; 2.3.1.179-RXN)
   enzyme: beta-ketoacyl-[acyl-carrier-protein] synthase II, encoded by Zm00025ab112950, Zm00025ab339870, Zm00025ab407840
2. an (11Z)-3-oxooctadec-11-enoyl-[acp] + NADPH + H+ => a (3R,11Z)-3-hydroxyoctadec-11-enoyl-[acp] + NADP+ (EC 1.1.1.100; RXN-9556)
   enzyme: 3-oxoacyl-[acyl-carrier-protein] reductase, encoded by Zm00025ab036810, Zm00025ab088300, Zm00025ab143890, Zm00025ab171350, Zm00025ab251320, Zm00025ab253870, Zm00025ab402070, Zm00025ab420960, Zm00025ab438010
3. a (3R,11Z)-3-hydroxyoctadec-11-enoyl-[acp] => a (2E,11Z)-octadeca-2,11-dienoyl-[acp] + H2O (EC 4.2.1.59; RXN-9557)
   enzyme: 3-hydroxyacyl-[acyl-carrier-protein] dehydratase, encoded by Zm00025ab177230, Zm00025ab292900, Zm00025ab361780
4. a (2E,11Z)-octadeca-2,11-dienoyl-[acp] + NADH + H+ => a cis-vaccenoyl-[acp] + NAD+ (EC 1.3.1.9; RXN-9558)
   enzyme: enoyl-[acyl-carrier-protein] reductase (NADH), encoded by Zm00025ab029570, Zm00025ab035470, Zm00025ab182500, Zm00025ab319910
5. a cis-vaccenoyl-[acp] + H2O => cis-vaccenate + a soluble [acyl-carrier protein] + H+ (EC 3.1.2.14; RXN-9555; location: periplasm (sensu Gram-negative Bacteria), cytosol)
   enzyme: oleoyl-[acyl-carrier-protein] hydrolase, encoded by Zm00025ab097910, Zm00025ab105720, Zm00025ab192870, Zm00025ab282070, Zm00025ab288240, Zm00025ab312550, Zm00025ab329560, Zm00025ab329880, Zm00025ab372350, Zm00025ab391530, Zm00025ab400180, Zm00025ab400580, Zm00025ab445570, Zm00025ab450670

Genes (33): Zm00025ab112950, Zm00025ab339870, Zm00025ab407840, Zm00025ab036810, Zm00025ab088300, Zm00025ab143890, Zm00025ab171350, Zm00025ab251320, Zm00025ab253870, Zm00025ab402070, Zm00025ab420960, Zm00025ab438010, Zm00025ab177230, Zm00025ab292900, Zm00025ab361780, Zm00025ab029570, Zm00025ab035470, Zm00025ab182500, Zm00025ab319910, Zm00025ab097910, Zm00025ab105720, Zm00025ab192870, Zm00025ab282070, Zm00025ab288240, Zm00025ab312550, Zm00025ab329560, Zm00025ab329880, Zm00025ab372350, Zm00025ab391530, Zm00025ab400180, Zm00025ab400580, Zm00025ab445570, Zm00025ab450670

Identifier: PWY-5973
Synonyms: cis vaccenic acid acid biosynthesis
Pathway class: Unsaturated Fatty Acid Biosynthesis
Linked pathways: a palmitoleoyl-[acp] -> palmitoleate biosynthesis I (from (5Z)-dodec-5-enoate); a cis-vaccenoyl-[acp] -> CDP-diacylglycerol biosynthesis II
Evidence in the reference record: experimental

Summary (from the reference record of this pathway):
The only unsaturated fatty acids found in Escherichia coli, palmitoleate and cis-vaccenate, comprise about one-half the fatty acid content of the organism. The proportion of unsaturated fatty acids is known to increase in Escherichia coli with lower growth temperature, a phenomenon found in most organisms that provides a mechanism for adjusting the lipid phase transition of the membrane phospholipids to differing temperatures. β-ketoacyl-ACP synthase II is the only enzyme that can catalyze the conversion of palmitoleate to cis-vaccenate, and is believed to play a major role in the thermal regulation of fatty acid composition of the membrane phospholipids of Escherichia coli [PMID 6988423]. β-ketoacyl-ACP synthase II is one of three β-ketoacyl-ACP synthases (KAS) in Escherichia coli: β-ketoacyl-ACP synthase I, β-ketoacyl-ACP synthase II and β-ketoacyl-ACP synthase III, encoded by fabB, fabF and fabH, respectively. It has been shown that β-ketoacyl-ACP synthase II is more active at low temperatures (relative to the overall rate of fatty acid synthesis) than at high temperatures [PMID 7002930]. This relative increase results in the production of cis-vaccenate rather than palmitoleate. Furthermore, because the former (but not the later) can be incorporated into both positions of sn-glycerol 3-phosphate, the synthesis of diunsaturated phospholipids occurs and the thermotrophic phase transition of the membrane phospholipids is lowered [PMID 6988423]. Some plant species such as Asclepias syriaca and Dolichandra unguis-cati (Doxantha unguis-cati L.) produce relatively high levels of palmitoleate and cis-vaccenate in their seed oils. The plastidal synthesis of cis-vaccenate from palmitoleate via KASII is thought to be similar to that of the Escherichia coli pathway (in [PMID 20943853]). KAS II enzymes (EC 2.3.1.179) have been characterized in Brassica napus [PMID 11442062] and Spinacia oleracea [PMID 6756317], and a NADH-dependent enoyl-ACP reductase (EC 1.3.1.9) has been characterized in these and several other plant species [PMID 6756317, 1912503, 7075600, 7125663].
